CDP-diacylglycerol biosynthesis in Oceanibaculum indicum P24

Class: Phospholipid metabolism. Proteins placed by automatic annotation (unreviewed entries).

Sub-pathway: CDP-diacylglycerol from sn-glycerol 3-phosphate
Step 3 of 3: phosphatidate cytidylyltransferase (EC 2.7.7.41). Genes: P24_10540 (K2JJ48)
  a 1,2-diacyl-sn-glycero-3-phosphate + CTP + H(+) = a CDP-1,2-diacyl-sn-glycerol + diphosphate [RHEA:16229]
